XMP biosynthesis via de novo pathway in Mesocestoides corti

Class: Purine metabolism. Proteins placed by automatic annotation (unreviewed entries).

Sub-pathway: XMP from IMP
Step 1 of 1: IMP dehydrogenase (EC 1.1.1.205). Genes: MCOS_LOCUS6679 (A0A3P6HZR3)
  IMP + NAD(+) + H2O = XMP + NADH + H(+) [RHEA:11708]
